L-arginine biosynthesis in Phocaeicola salanitronis DSM 18170

Class: Amino-acid biosynthesis. Proteins placed by automatic annotation (unreviewed entries).

Sub-pathway: N(2)-acetyl-L-ornithine from L-glutamate
Step 2 of 4: acetylglutamate kinase (EC 2.7.2.8). Genes: argB (Bacsa_3036, F0R2M7)
  N-acetyl-L-glutamate + ATP = N-acetyl-L-glutamyl 5-phosphate + ADP [RHEA:14629]
Step 3 of 4: N-acetyl-gamma-glutamyl-phosphate reductase (EC 1.2.1.38). Genes: argC (Bacsa_2847, F0R1D6)
  N-acetyl-L-glutamate 5-semialdehyde + phosphate + NADP(+) = N-acetyl-L-glutamyl 5-phosphate + NADPH + H(+) [RHEA:21588]

Sub-pathway: carbamoyl phosphate from bicarbonate
Step 1 of 1: carbamoyl-phosphate synthase (glutamine-hydrolyzing) (EC 6.3.5.5). Genes: carA (Bacsa_3558, F0R897)
  hydrogencarbonate + L-glutamine + 2 ATP + H2O = carbamoyl phosphate + L-glutamate + 2 ADP + phosphate + 2 H(+) [RHEA:18633]
  L-glutamine + H2O = L-glutamate + NH4(+) [RHEA:15889]

Sub-pathway: L-arginine from L-ornithine and carbamoyl phosphate
Step 3 of 3: argininosuccinate lyase (EC 4.3.2.1). Genes: argH (Bacsa_2078, F0R3K1)
  2-(N(omega)-L-arginino)succinate = fumarate + L-arginine [RHEA:24020]

Not placed at a step:
Member: N-succinylornithine carbamoyltransferase (EC 2.1.3.11). Genes: argF' (Bacsa_1454, F0QYZ7)
  N(2)-succinyl-L-ornithine + carbamoyl phosphate = N(2)-succinyl-L-citrulline + phosphate + H(+) [RHEA:25884]
Other members. Genes: argR (Bacsa_2843, F0R1D2), Bacsa_2845 (F0R1D4)
